Organism: Amborella trichopoda
Source: MapMan bin assignment (PLAZA 5.0)

Genes assigned to this bin (1):
- ATR0800G053

MapMan bin: Protein biosynthesis > organelle machinery > plastidial ribosome > large ribosomal subunit proteome > component psRPL13
Identifier: 17.7.2.1.11
Parent bin: Protein biosynthesis > organelle machinery > plastidial ribosome > large ribosomal subunit proteome
